A KEGG organism pathway
Organism: Acinetobacter schindleri (Prokaryotes > Bacteria > other Gammaproteobacteria > Acinetobacter)
Projected from a reference pathway through KEGG orthologs, so not all of it need apply to this organism.
Only part of this genome's gene assignments is listed here.

Interactions and regulation (reference wiring, genes placed by orthology)
- Key: -> activation, -| inhibition, => induced expression, =| repressed expression, --- binding, -+- dissociation, ..> indirect effect, -/- lost interaction, ... state change.
- fruB -> fruA (phosphorylation)
- fruK is linked to beta-D-Fructose 1,6-bisphosphate (relation type not given)
- ptsP -> ptsH (phosphorylation)

Genes
- fruK (AsACE_p100030): 1-phosphofructokinase [K00882; EC 2.7.1.56]
- fruA (AsACE_p100031): fructose PTS system EIIBC or EIIC component [K02770; EC 2.7.1.202]
- ptsP (AsACE_CH00369): phosphotransferase system, enzyme I, PtsP [K08484; EC 2.7.3.9]
- ptsH (AsACE_CH00533): phosphocarrier protein NPr [K08485]
- fruB (AsACE_p100029): multiphosphoryl transfer protein [K23993; EC 2.7.3.9, 2.7.1.202]

The pathway described above: Phosphotransferase system (PTS) - Acinetobacter schindleri
KEGG pathway asj02060
Class: Environmental Information Processing > Membrane transport

The phosphoenolpyruvate (PEP)-dependent phosphotransferase system (PTS) is a major mechanism used by bacteria for uptake of carbohydrates, particularly hexoses, hexitols, and disaccharides, where the source of energy is from PEP. The PTS consists of two general components, enzyme I (EI) and histidine phosphocarrier protein (HPr), and of membrane-bound sugar specific permeases (enzymes II). Each enzyme II (EII) complex consists of one or two hydrophobic integral membrane domains (domains C and D) and two hydrophilic domains (domains A and B). EII complexes may exist as distinct proteins or as a single multidomain protein. The PTS catalyzes the uptake of carbohydrates and their conversion into their respective phosphoesters during transport. There are four successive phosphoryl transfers in the PTS. Initial autophosphorylation of EI, using PEP as a substrate, is followed by transfer of the phosphoryl group from EI to HPr. EIIA catalyzes the self-phosphoryl transfer from HPr after which the phosphoryl group is transferred to histidine or cysteine residues of EIIB. The sugar is transported through the membrane-bound EIIC and is phosphorylated by the appropriate sugar-specific EIIB.
